Organism: Mus musculus (translated from human by orthology)
Evidence: text mining, prediction, high-throughput screens or automatic expansion of pathway diagrams; not curated as such by hand

Text-mined or predicted regulation:
- Transcription factors without a cited paper, each regulates transcription of [this gene product]: Ets1, Hif1a, Prdm14 [PAZAR, DoRothEA confidence D]

Target: Kcnab3
Identifier: Q8VD73